A KEGG organism pathway
Organism: Labeo rohita (rohu) (Eukaryotes > Animals > Fishes > Cypriniformes)
Genes are placed on KEGG's reference pathway by orthology. The organism may not use every step.

Genes:
  ngfra (127163096): tumor necrosis factor receptor superfamily member 16 [K02583]
  ngfrb (127174343): nerve growth factor receptor b isoform X1 [K02583]
  nradd (127177942): tumor necrosis factor receptor superfamily member 16 [K02583]
  chrna1 (127167126): acetylcholine receptor subunit alpha isoform X1 [K04803]
  ncam1a (127151950): neural cell adhesion molecule 1a isoform X1 [K06491]
  ncam2a (127163194): neural cell adhesion molecule 2 isoform X1 [K06491]
  ncam2b (127171158): neural cell adhesion molecule 2 isoform X1 [K06491]
  ncam1b (127177135): neural cell adhesion molecule 1b isoform X1 [K06491]
  nectin4a (127168458): poliovirus receptor-related 4 [K06593]
  nectin4b (127180405): poliovirus receptor-related 4 [K06593]
  npc1 (127177009): LOW QUALITY PROTEIN: NPC intracellular cholesterol transporter 1 [K12385]

This pathway is Virion - Ebolavirus, Lyssavirus and Morbillivirus - Labeo rohita (rohu).
KEGG pathway lroh03265
Class: Genetic Information Processing > Information processing in viruses
